Organism: Cucumis sativus

Inferred computationally, by protein orthology, from the curated rice pathway; names of forms and residue numbers follow that pathway's proteins.

Steps, following the curated links (steps without a link are placed after those that make their inputs):

1. L-Glu converts to NAcGlu
Inputs: L-Glu + Ac-CoA
Outputs: NAcGlu + CoA-SH
Location: plastid stroma
Enzyme or catalyst: LOC101223180, L-glutamate N-acetyltransferase activity, acting on acetyl-CoA as donor (EC 2.3.1.1)
Where:
  L-Glu = L-glutamate(1-)
  Ac-CoA = acetyl-CoA(4-)
  NAcGlu = N-acetyl-L-glutamic acid
  CoA-SH = coenzyme A(4-)
Leads to: step 2

2. Conversion of NAcGlu to N-acetylglutamyl phosphate
Inputs: NAcGlu + ATP
Outputs: N-acetylglutamyl-phosphate + ADP
Location: plastid stroma
Enzyme or catalyst: LOC101203871, acetylglutamate kinase activity (EC 2.7.2.8)
Where:
  N-acetylglutamyl-phosphate = N-acetyl-L-gamma-glutamyl phosphate
Leads to: step 3

3. Conversion of N-acetylglutamyl phosphate to N-acetyl-L-glutamate-5-semialdehyde
Inputs: N-acetylglutamyl-phosphate + NADPH
Outputs: N-acetyl-L-glutamate 5-semialdehyde + NADP+ + Pi
Location: plastid stroma
Enzyme or catalyst: LOC101213242, N-acetyl-gamma-glutamyl-phosphate reductase (NADP+) activity (EC 1.2.1.38)
Where:
  N-acetyl-L-glutamate 5-semialdehyde = 2-acetamido-5-oxopentanoic acid
Leads to: step 4

4. Conversion of L-Glu to N-acetyl-L-ornithine
Inputs: L-Glu + N-acetyl-L-glutamate 5-semialdehyde
Outputs: N-acetyl-L-ornithine + 2OG
Location: plastid stroma
Enzyme or catalyst: LOC101211809, aspartate-semialdehyde dehydrogenase (NADP+) activity (EC 1.2.1.11)
Where:
  N-acetyl-L-ornithine = N(2)-acetyl-L-ornithine
  2OG = 2-oxoglutarate(2-)
Leads to: step 5
Leads on, in another pathway, to: Synthesis of L-Ornithine catalyzed by deacetylase

5. Synthesis of L-Ornithine catalyzed by acetyltransferase
Inputs: N-acetyl-L-ornithine + L-Glu
Outputs: L-Orn + NAcGlu
Location: plastid stroma
Enzyme or catalyst: LOC101222699, L-glutamate N-acetyltransferase activity, acting on acetyl-L-ornithine as donor (EC 2.3.1.35)
Where:
  L-Orn = L-ornithinium(1+)

6. Conversion of L-citrulline to L-argininosuccinate
Inputs: L-Asp + L-Cit + ATP
Outputs: N-(L-Arginino)succinate + PPi + adenosine 5'-monophosphate
Location: plastid stroma
Enzyme or catalyst: Homologues of argininosuccinate synthase, argininosuccinate synthase activity (EC 6.3.4.5)
Where:
  L-Asp = L-aspartate(1-)
  L-Cit = L-citrulline zwitterion
  N-(L-Arginino)succinate = (N(omega)-L-arginino)succinate(1-)
  Homologues of argininosuccinate synthase = any of LOC101215247, LOC101212271

Genes (7): LOC101203871, LOC101211809, LOC101212271, LOC101213242, LOC101215247, LOC101222699, LOC101223180

Pathway: Arginine biosynthesis II (acetyl cycle)
Plant Reactome R-CSA-1119622; GO: obsolete L-arginine biosynthetic process via ornithine (GO:0042450)

Parent pathway: Amino acid biosynthesis